Organism: Acinetobacter vivianii. Proteins placed by automatic annotation (unreviewed entries).

Sub-pathway: 3-deoxy-D-manno-octulosonate from D-ribulose 5-phosphate
Step 2 of 3: 3-deoxy-8-phosphooctulonate synthase (EC 2.5.1.55). Genes: kdsA (F892_01903, N9PYA5)
  D-arabinose 5-phosphate + phosphoenolpyruvate + H2O = 3-deoxy-alpha-D-manno-2-octulosonate-8-phosphate + phosphate [RHEA:14053]

Pathway: 3-deoxy-D-manno-octulosonate biosynthesis (carbohydrate biosynthesis) in Acinetobacter vivianii.
